A KEGG organism pathway
Organism: Pyricularia grisea (Eukaryotes > Fungi > Ascomycetes > Sordariomycetes)
The steps and any description are KEGG's general ones. This genome's genes are matched to them by orthology.

Reactions
* (3S)-3-Hydroxyacyl-CoA <=> trans-2,3-Dehydroacyl-CoA. (3S)-3-Hydroxyacyl-CoA <=> trans-2,3-Dehydroacyl-CoA + H2O (R02685, EC 4.2.1.17). Catalysed by enoyl-CoA hydratase: PgNI_09976, PgNI_11804, PgNI_04158.
* trans-2,3-Dehydroacyl-CoA => Acyl-CoA. Acyl-CoA + NADP+ <=> trans-2,3-Dehydroacyl-CoA + NADPH + H+ (R07162, EC 1.3.1.38). Catalysed by mitochondrial enoyl-[acyl-carrier protein] reductase / trans-2-enoyl-CoA reductase: PgNI_10860.
* (S)-Hydroxyhexanoyl-CoA <=> trans-Hex-2-enoyl-CoA. (S)-Hydroxyhexanoyl-CoA <=> trans-Hex-2-enoyl-CoA + H2O (R04749, EC 4.2.1.17). Catalysed by enoyl-CoA hydratase: PgNI_09976, PgNI_11804, PgNI_04158.
* trans-Hex-2-enoyl-CoA => Hexanoyl-CoA. trans-Hex-2-enoyl-CoA + NADPH + H+ <=> Hexanoyl-CoA + NADP+ (R06985, EC 1.3.1.38). Catalysed by mitochondrial enoyl-[acyl-carrier protein] reductase / trans-2-enoyl-CoA reductase: PgNI_10860.
* (S)-3-Hydroxyoctanoyl-CoA <=> trans-Oct-2-enoyl-CoA. (S)-3-Hydroxyoctanoyl-CoA <=> trans-Oct-2-enoyl-CoA + H2O (R04746, EC 4.2.1.17). Catalysed by enoyl-CoA hydratase: PgNI_09976, PgNI_11804, PgNI_04158.
* trans-Oct-2-enoyl-CoA => Octanoyl-CoA. Octanoyl-CoA + NADP+ <=> trans-Oct-2-enoyl-CoA + NADPH + H+ (R03776, EC 1.3.1.38). Catalysed by mitochondrial enoyl-[acyl-carrier protein] reductase / trans-2-enoyl-CoA reductase: PgNI_10860.
* (S)-Hydroxydecanoyl-CoA <=> trans-Dec-2-enoyl-CoA. (S)-Hydroxydecanoyl-CoA <=> trans-Dec-2-enoyl-CoA + H2O (R04744, EC 4.2.1.17). Catalysed by enoyl-CoA hydratase: PgNI_09976, PgNI_11804, PgNI_04158.
* trans-Dec-2-enoyl-CoA => Decanoyl-CoA. Decanoyl-CoA + NADP+ <=> trans-Dec-2-enoyl-CoA + NADPH + H+ (R04753, EC 1.3.1.38). Catalysed by mitochondrial enoyl-[acyl-carrier protein] reductase / trans-2-enoyl-CoA reductase: PgNI_10860.
* (S)-3-Hydroxydodecanoyl-CoA <=> 2-trans-Dodecenoyl-CoA. (S)-3-Hydroxydodecanoyl-CoA <=> 2-trans-Dodecenoyl-CoA + H2O (R04170, EC 4.2.1.17). Catalysed by enoyl-CoA hydratase: PgNI_09976, PgNI_11804, PgNI_04158.
* 2-trans-Dodecenoyl-CoA => Lauroyl-CoA. Lauroyl-CoA + NADP+ <=> 2-trans-Dodecenoyl-CoA + NADPH + H+ (R03856, EC 1.3.1.38). Catalysed by mitochondrial enoyl-[acyl-carrier protein] reductase / trans-2-enoyl-CoA reductase: PgNI_10860.
* (S)-3-Hydroxytetradecanoyl-CoA <=> trans-Tetradec-2-enoyl-CoA. (S)-3-Hydroxytetradecanoyl-CoA <=> trans-Tetradec-2-enoyl-CoA + H2O (R04740, EC 4.2.1.17). Catalysed by enoyl-CoA hydratase: PgNI_09976, PgNI_11804, PgNI_04158.
* trans-Tetradec-2-enoyl-CoA => Tetradecanoyl-CoA. Tetradecanoyl-CoA + NADP+ <=> trans-Tetradec-2-enoyl-CoA + NADPH + H+ (R03989, EC 1.3.1.38). Catalysed by mitochondrial enoyl-[acyl-carrier protein] reductase / trans-2-enoyl-CoA reductase: PgNI_10860.
* (S)-3-Hydroxyhexadecanoyl-CoA <=> trans-Hexadec-2-enoyl-CoA. (S)-3-Hydroxyhexadecanoyl-CoA <=> trans-Hexadec-2-enoyl-CoA + H2O (R04738, EC 4.2.1.17). Catalysed by enoyl-CoA hydratase: PgNI_09976, PgNI_11804, PgNI_04158.
* trans-Hexadec-2-enoyl-CoA => Palmitoyl-CoA. Palmitoyl-CoA + NADP+ <=> trans-Hexadec-2-enoyl-CoA + NADPH + H+ (R01278, EC 1.3.1.38). Catalysed by mitochondrial enoyl-[acyl-carrier protein] reductase / trans-2-enoyl-CoA reductase: PgNI_10860.
* Palmitoyl-CoA => Hexadecanoic acid. Palmitoyl-CoA + H2O <=> CoA + Hexadecanoic acid (R01274, EC 3.1.2.22). Catalysed by palmitoyl-protein thioesterase: PgNI_01397.
* Malonyl-CoA + Very-long-chain acyl-CoA => Very-long-chain 3-oxoacyl-CoA. Very-long-chain acyl-CoA + Malonyl-CoA <=> Very-long-chain 3-oxoacyl-CoA + CO2 + CoA (R10825, EC 2.3.1.199). Catalysed by fatty acid elongase 3: PgNI_07708.
* Very-long-chain 3-oxoacyl-CoA => Very-long-chain (3R)-3-hydroxyacyl-CoA. Very-long-chain (3R)-3-hydroxyacyl-CoA + NADP+ <=> Very-long-chain 3-oxoacyl-CoA + NADPH + H+ (R10826, EC 1.1.1.330). Catalysed by 17beta-estradiol 17-dehydrogenase / very-long-chain 3-oxoacyl-CoA reductase: PgNI_01200.
* Very-long-chain (3R)-3-hydroxyacyl-CoA => Very-long-chain trans-2,3-dehydroacyl-CoA. Very-long-chain (3R)-3-hydroxyacyl-CoA <=> Very-long-chain trans-2,3-dehydroacyl-CoA + H2O (R10827, EC 4.2.1.134). Catalysed by very-long-chain (3R)-3-hydroxyacyl-CoA dehydratase: PgNI_01338, PgNI_02119.
* Very-long-chain trans-2,3-dehydroacyl-CoA => Long-chain acyl-CoA. Very-long-chain acyl-CoA + NADP+ <=> Very-long-chain trans-2,3-dehydroacyl-CoA + NADPH + H+ (R10828, EC 1.3.1.93). Catalysed by very-long-chain enoyl-CoA reductase: PgNI_09805.

This pathway is Fatty acid elongation - Pyricularia grisea.
KEGG pathway pgri00062
Class: Metabolism > Lipid metabolism

Modules complete in this genome
* Fatty acid elongation in endoplasmic reticulum (M00415)
